Peptidoglycan recycling in Undibacterium pigrum

Class: Cell wall biogenesis. Proteins placed by automatic annotation (unreviewed entries).

Member: anhydro-N-acetylmuramic acid kinase (EC 2.7.1.170). Genes: anmK (DFR42_1201, A0A318IRL5)
  1,6-anhydro-N-acetyl-beta-muramate + ATP + H2O = N-acetyl-D-muramate 6-phosphate + ADP + H(+) [RHEA:24952]
Member: N-acetylmuramic acid 6-phosphate etherase (EC 4.2.1.126). Genes: murQ (DFR42_104117, A0A318J3C6)
  N-acetyl-D-muramate 6-phosphate + H2O = N-acetyl-D-glucosamine 6-phosphate + (R)-lactate [RHEA:26410]
Member: UDP-N-acetylmuramate L-alanyl-gamma-D-glutamyl-meso-2,6-diaminoheptanedioate ligase (EC 6.3.2.45). Genes: mpl (DFR42_103429, A0A318J8Z6)
  UDP-N-acetyl-alpha-D-muramate + L-alanyl-gamma-D-glutamyl-meso-2,6-diaminopimelate + ATP = UDP-N-acetyl-alpha-D-muramoyl-L-alanyl-gamma-D-glutamyl-meso-2,6-diaminopimelate + ADP + phosphate + H(+) [RHEA:29563]
